Organism: Rattus norvegicus (translated from human by orthology)
Evidence: text mining, prediction, high-throughput screens or automatic expansion of pathway diagrams; not curated as such by hand

Text-mined or predicted regulation:
- Transcription factors without a cited paper, each regulates transcription of [this gene product]: A0A8I5ZMQ8, Ets1, Fos, Gata2, Gata3, Hnf4a, Zfp263 [PAZAR, DoRothEA confidence D]; A0A8I5ZY95, Jun, Nfic, Tfap2a [RegNetwork, TRED, DoRothEA confidence D]; A6K4S7, A6KIC0, Irf1, Nr5a2, Tgif2, Zc3h8 [ReMap, DoRothEA confidence D]; Egr1 [ENCODE-proximal, PAZAR, DoRothEA confidence D]; Nrf1 [ENCODE-proximal]; Rela [HOCOMOCO, JASPAR, ReMap, DoRothEA confidence C]

Target: A6HZB5
Identifier: A6HZB5